MapMan bin: Coenzyme metabolism > S-adenosyl methionine (SAM) cycle > S-adenosyl homocysteine hydrolase
Species: Vaccinium macrocarpon
Database: MapMan bin assignment (PLAZA 5.0)
Identifier: 7.3.2
Parent bin: Coenzyme metabolism > S-adenosyl methionine (SAM) cycle

Genes assigned to this bin (1):
- vmacro15568
